# Dca57391 targets

Organism: Dianthus caryophyllus
Source: PlantRegMap
Method: promoter scan with the factor's binding motif, no further support

Genes with the motif in their promoter (807):
Dca19439, Dca34021, Dca17746, Dca44601, Dca44786, Dca26149, Dca6208, Dca21785, Dca8535, Dca42155, Dca1882, Dca28813, Dca16125, Dca27669, Dca19839, Dca42880, Dca56558, Dca35365, Dca822, Dca45191, Dca1841, Dca3794, Dca35556, Dca34787, Dca55047,
Dca12074, Dca24136, Dca31723, Dca24598, Dca16348, Dca47882, Dca46608, Dca20065, Dca6664, Dca44098, Dca18723, Dca34546, Dca59100, Dca13234, Dca46277, Dca5080, Dca14207, Dca40276, Dca44195, Dca51524, Dca30892, Dca44080, Dca3529, Dca39387, Dca28936,
Dca3742, Dca22736, Dca23986, Dca44887, Dca47615, Dca49628, Dca57999, Dca24859, Dca12517, Dca18058, Dca37588, Dca26999, Dca19302, Dca12398, Dca12770, Dca37559, Dca32249, Dca57942, Dca46535, Dca33157, Dca28549, Dca54151, Dca52300, Dca32830, Dca38644,
Dca26570, Dca46492, Dca15776, Dca28037, Dca18298, Dca37240, Dca7133, Dca60951, Dca11692, Dca15499, Dca62201, Dca10804, Dca62419, Dca43174, Dca40774, Dca61208, Dca2067, Dca23609, Dca36287, Dca5726, Dca11269, Dca19613, Dca9390, Dca3076, Dca23539,
Dca56682, Dca23906, Dca26306, Dca50031, Dca28454, Dca35586, Dca2871, Dca25139, Dca41241, Dca54429, Dca55311, Dca58436, Dca33236, Dca54687, Dca44770, Dca19809, Dca19276, Dca4520, Dca28317, Dca2361, Dca51921, Dca24382, Dca61112, Dca25603, Dca27980,
Dca27887, Dca92, Dca17867, Dca52267, Dca27593, Dca15409, Dca38804, Dca34105, Dca29266, Dca54375, Dca50440, Dca55308, Dca59209, Dca2111, Dca48097, Dca23463, Dca10684, Dca34274, Dca53859, Dca47689, Dca42090, Dca48049, Dca57657, Dca57917, Dca58194,
Dca9362, Dca46898, Dca3177, Dca6992, Dca27479, Dca33529, Dca36127, Dca7691, Dca43511, Dca47895, Dca54424, Dca5458, Dca18624, Dca3877, Dca39036, Dca1880, Dca46248, Dca1700, Dca39217, Dca20984, Dca3340, Dca24500, Dca4419, Dca39681, Dca23046,
Dca7847, Dca7754, Dca7489, Dca47594, Dca49994, Dca21747, Dca13448, Dca39442, Dca39628, Dca45311, Dca37540, Dca8918, Dca29826, Dca16393, Dca51083, Dca50760, Dca12641, Dca43888, Dca41576, Dca23967, Dca31228, Dca22981, Dca25056, Dca27181, Dca58506,
Dca25211, Dca13716, Dca37485, Dca19970, Dca51288, Dca35120, Dca31874, Dca13128, Dca57115, Dca22775, Dca9855, Dca24526, Dca52694, Dca5185, Dca52578, Dca7818, Dca39012, Dca7775, Dca5429, Dca42632, Dca52844, Dca26039, Dca15882, Dca42468, Dca32084,
Dca14178, Dca54482, Dca39368, Dca13062, Dca16547, Dca28505, Dca11806, Dca50407, Dca27001, Dca36545, Dca36544, Dca24211, Dca46246, Dca27032, Dca62026, Dca13561, Dca50905, Dca38047, Dca13106, Dca1117, Dca51908, Dca42235, Dca21088, Dca19226, Dca14262,
Dca15128, Dca53545, Dca26813, Dca42843, Dca21567, Dca3448, Dca44612, Dca10564, Dca39494, Dca10456, Dca16795, Dca48246, Dca57321, Dca51833, Dca18758, Dca3627, Dca30224, Dca15621, Dca43165, Dca55672, Dca31090, Dca30001, Dca13346, Dca961, Dca47759,
Dca28597, Dca6219, Dca1555, Dca28550, Dca42791, Dca1321, Dca30486, Dca44104, Dca47093, Dca41324, Dca13803, Dca15655, Dca3964, Dca41282, Dca45558, Dca51267, Dca25443, Dca462, Dca14638, Dca10420, Dca41213, Dca23377, Dca22684, Dca37273, Dca11872,
Dca45924, Dca27672, Dca12285, Dca25810, Dca49568, Dca27000, Dca62192, Dca58733, Dca5453, Dca49460, Dca1090, Dca25683, Dca2371, Dca45851, Dca48454, Dca53279, Dca24162, Dca4611, Dca55119, Dca21865, Dca6797, Dca17179, Dca37598, Dca61114, Dca32048,
Dca18004, Dca2306, Dca47573, Dca32449, Dca4149, Dca14688, Dca58700, Dca14351, Dca26680, Dca12412, Dca61145, Dca2314, Dca8869, Dca39635, Dca7746, Dca56354, Dca44474, Dca2493, Dca15491, Dca20684, Dca16258, Dca41757, Dca19931, Dca5536, Dca15123,
Dca50365, Dca26144, Dca7452, Dca12299, Dca18582, Dca20499, Dca1379, Dca52554, Dca2775, Dca10064, Dca8521, Dca20064, Dca57798, Dca5813, Dca3031, Dca6917, Dca58536, Dca42112, Dca19035, Dca48854, Dca50477, Dca40135, Dca38646, Dca56100, Dca26832,
Dca25655, Dca22578, Dca45856, Dca47429, Dca36779, Dca1418, Dca53372, Dca3883, Dca18395, Dca60999, Dca56272, Dca56003, Dca15910, Dca23181, Dca12444, Dca36794, Dca9662, Dca13380, Dca59176, Dca40089, Dca41759, Dca47649, Dca50194, Dca25089, Dca1348,
Dca37131, Dca36282, Dca55394, Dca21886, Dca62339, Dca53138, Dca10838, Dca51998, Dca19692, Dca22617, Dca15528, Dca56921, Dca23575, Dca56824, Dca49295, Dca30301, Dca9138, Dca23512, Dca50460, Dca10520, Dca59983, Dca17545, Dca46034, Dca50410, Dca3148,
Dca35330, Dca59903, Dca16190, Dca32518, Dca22444, Dca23444, Dca28166, Dca260, Dca718, Dca42626, Dca59297, Dca45411, Dca32655, Dca54084, Dca51421, Dca3574, Dca37241, Dca29731, Dca47919, Dca16210, Dca21375, Dca50890, Dca11024, Dca3209, Dca56893,
Dca39443, Dca4243, Dca45335, Dca9444, Dca6598, Dca32089, Dca32238, Dca34431, Dca24443, Dca3423, Dca21470, Dca21969, Dca9391, Dca44858, Dca33951, Dca5184, Dca62195, Dca7826, Dca8436, Dca61146, Dca4257, Dca53373, Dca61842, Dca56041, Dca36503,
Dca22546, Dca54489, Dca40579, Dca53635, Dca50727, Dca30109, Dca38772, Dca40019, Dca20171, Dca33285, Dca48209, Dca8756, Dca23946, Dca18294, Dca62486, Dca57337, Dca55197, Dca53161, Dca37597, Dca41335, Dca51929, Dca44672, Dca18528, Dca9751, Dca33992,
Dca60181, Dca29598, Dca10939, Dca30411, Dca4420, Dca50763, Dca48051, Dca58182, Dca9315, Dca13968, Dca10296, Dca21626, Dca28902, Dca19158, Dca62537, Dca37633, Dca40000, Dca19286, Dca19654, Dca35497, Dca59578, Dca16095, Dca4295, Dca56698, Dca32126,
Dca6169, Dca53864, Dca46768, Dca31605, Dca4377, Dca20437, Dca57417, Dca10072, Dca42422, Dca59454, Dca13379, Dca46228, Dca20874, Dca56110, Dca30924, Dca60363, Dca43486, Dca61402, Dca30657, Dca35741, Dca50804, Dca2913, Dca26740, Dca54140, Dca126,
Dca55673, Dca6502, Dca48957, Dca7063, Dca18264, Dca62334, Dca48684, Dca35101, Dca41127, Dca30652, Dca9716, Dca49108, Dca24987, Dca17993, Dca10331, Dca35349, Dca12877, Dca19390, Dca57656, Dca11470, Dca2231, Dca19474, Dca7748, Dca46195, Dca60441,
Dca30901, Dca33315, Dca31865, Dca54017, Dca56140, Dca40011, Dca51402, Dca37980, Dca5277, Dca42865, Dca19011, Dca51893, Dca62150, Dca50994, Dca40186, Dca50208, Dca56722, Dca45980, Dca21288, Dca27486, Dca10548, Dca33814, Dca39071, Dca30498, Dca19440,
Dca13464, Dca29740, Dca30358, Dca49613, Dca55699, Dca13115, Dca14513, Dca14700, Dca15595, Dca42063, Dca40382, Dca24381, Dca9968, Dca46595, Dca26355, Dca43444, Dca16349, Dca3909, Dca22093, Dca38965, Dca24253, Dca26709, Dca35213, Dca15695, Dca10234,
Dca28084, Dca42885, Dca39888, Dca15917, Dca19935, Dca27808, Dca29945, Dca55100, Dca36185, Dca37718, Dca2133, Dca2359, Dca55361, Dca32444, Dca36622, Dca56378, Dca25928, Dca22894, Dca51131, Dca31213, Dca43215, Dca32373, Dca47002, Dca4192, Dca20451,
Dca12332, Dca41100, Dca23448, Dca4468, Dca26674, Dca5793, Dca58025, Dca45921, Dca57275, Dca46719, Dca46578, Dca5125, Dca33056, Dca18583, Dca1089, Dca7210, Dca47073, Dca28721, Dca18636, Dca47140, Dca26693, Dca56579, Dca61119, Dca15, Dca23301,
Dca5092, Dca43548, Dca30299, Dca15349, Dca36100, Dca35229, Dca50610, Dca12093, Dca55982, Dca39159, Dca53891, Dca39821, Dca53080, Dca6203, Dca55219, Dca30960, Dca22335, Dca49493, Dca24823, Dca61252, Dca38930, Dca8525, Dca51299, Dca41966, Dca9267,
Dca59753, Dca21299, Dca21267, Dca47683, Dca10000, Dca52492, Dca30129, Dca52399, Dca50412, Dca45310, Dca58873, Dca45955, Dca15488, Dca42405, Dca60868, Dca16332, Dca2998, Dca40483, Dca59503, Dca15487, Dca38330, Dca26725, Dca22262, Dca52034, Dca8589,
Dca23042, Dca46210, Dca33705, Dca33762, Dca3337, Dca10330, Dca58468, Dca10417, Dca28804, Dca62125, Dca47682, Dca31853, Dca41424, Dca28331, Dca58280, Dca22979, Dca39932, Dca51393, Dca19554, Dca22758, Dca47817, Dca15114, Dca51433, Dca3151, Dca50302,
Dca52985, Dca296, Dca10845, Dca23183, Dca48880, Dca47470, Dca36284, Dca49846, Dca17531, Dca31231, Dca28315, Dca36199, Dca61097, Dca16209, Dca19135, Dca42041, Dca14173, Dca3175, Dca62485, Dca12986, Dca47726, Dca16238, Dca31806, Dca51, Dca47918,
Dca18970, Dca21712, Dca28760, Dca52114, Dca31179, Dca13097, Dca43410, Dca15490, Dca21832, Dca54643, Dca16, Dca25138, Dca58668, Dca26673, Dca22225, Dca60626, Dca55729, Dca48622, Dca5972, Dca31454, Dca4628, Dca60526, Dca8491, Dca45813, Dca9564,
Dca25233, Dca23052, Dca35640, Dca22170, Dca44372, Dca32567, Dca56998
